MapMan bin: External stimuli response > carbon dioxide > sensing and signalling
Species: Cenchrus purpureus
Database: MapMan bin assignment (PLAZA 5.0)
Identifier: 26.2.1
Parent bin: External stimuli response > carbon dioxide
Child terms with annotated genes: External stimuli response > carbon dioxide > sensing and signalling > bicarbonate signal transducer (RHC1) (2); External stimuli response > carbon dioxide > sensing and signalling > signal transducer kinase (HT1) (2); External stimuli response > carbon dioxide > sensing and signalling > signal transducer kinase (OST1) (2); External stimuli response > carbon dioxide > sensing and signalling > signal transducer kinase (CBC) (3)

External stimuli response > carbon dioxide > sensing and signalling > bicarbonate signal transducer (RHC1) (2):
GWHGAORA050178, GWHGAORA020638

External stimuli response > carbon dioxide > sensing and signalling > signal transducer kinase (HT1) (2):
GWHGAORA029373 GWHGAORA057101

External stimuli response > carbon dioxide > sensing and signalling > signal transducer kinase (OST1) (2):
- GWHGAORA018843
- GWHGAORA051757

External stimuli response > carbon dioxide > sensing and signalling > signal transducer kinase (CBC) (3):
GWHGAORA003981 GWHGAORA038927 GWHGAORA044082
